Organism: Nocardia coubleae. Proteins placed by automatic annotation (unreviewed entries).

Sub-pathway: protein N(6)-(lipoyl)lysine from octanoyl-[acyl-carrier-protein]
Step 1 of 2: lipoyl(octanoyl) transferase (EC 2.3.1.181). Genes: lipB (HGA10_26925, A0A846WBR5)
  octanoyl-[ACP] + L-lysyl-[protein] = N(6)-octanoyl-L-lysyl-[protein] + holo-[ACP] + H(+) [RHEA:17665]
Step 2 of 2: lipoyl synthase (EC 2.8.1.8). Genes: lipA (HGA10_26930, A0A846WDR7)
  [[Fe-S] cluster scaffold protein carrying a second [4Fe-4S](2+) cluster] + N(6)-octanoyl-L-lysyl-[protein] + 2 oxidized [2Fe-2S]-[ferredoxin] + 2 S-adenosyl-L-methionine + 4 H(+) = [[Fe-S] cluster scaffold protein] + N(6)-[(R)-dihydrolipoyl]-L-lysyl-[protein] + 4 Fe(3+) + 2 hydrogen sulfide + 2 5'-deoxyadenosine + 2 L-methionine + 2 reduced [2Fe-2S]-[ferredoxin] [RHEA:16585]

Pathway: protein lipoylation via endogenous pathway (protein modification) in Nocardia coubleae.
